Organism: Caloramator mitchellensis. Proteins placed by automatic annotation (unreviewed entries).

Member: 8-amino-7-oxononanoate synthase (EC 2.3.1.47). Genes: ABG79_00169 (A0A0R3K3L0)
  6-carboxyhexanoyl-[ACP] + L-alanine + H(+) = (8S)-8-amino-7-oxononanoate + holo-[ACP] + CO2 [RHEA:42288]

Pathway: biotin biosynthesis (cofactor biosynthesis) in Caloramator mitchellensis.
